One subsystem of Gut microbiome atlas model msp_0270, a genome-scale metabolic model of unclassified Clostridiales 5 (metagenomic species pangenome msp_0270): 7 reactions.
The model file names no subsystems; reactions are grouped by the subsystem or pathway that their identifiers have in BiGG, VMH, KEGG or MetaCyc, so a group may be only a fragment of its pathway.

1. Hydrogen:(acceptor) oxidoreductase, EC 1.12.98.1
   Coenzyme F420 + H2 => Reduced coenzyme F420  (cytosol)

2. carbon-monoxide,water:ferredoxin oxidoreductase, EC 1.2.7.4
   H2O + CO + Oxidizedferredoxin <=> CO2 + 3 H+ + Reducedferredoxin  (cytosol)

3. rxn07849, EC 1.2.99.5
   H2O + Formylmethanofuran <=> Formate + Methanofuran  (cytosol)

4. Formate:NADP+ oxidoreductase, EC 1.2.1.43
   NADP + Formate => NADPH + CO2  (cytosol)

5. ATP:D-fructose-6-phosphate 1-phosphotransferase, EC 2.7.1.11
   ATP + D-fructose-6-phosphate => ADP + D-fructose-1,6-bisphosphate  (cytosol)

6. D-Fructose-1,6-bisphosphate 1-phosphohydrolase, EC 3.1.3.11
   H2O + D-fructose-1,6-bisphosphate => Phosphate + H+ + D-fructose-6-phosphate  (cytosol)

7. D-Fructose-1,6-bisphosphate D-glyceraldehyde-3-phosphate-lyase, EC 4.1.2.13
   D-fructose-1,6-bisphosphate <=> Glycerone-phosphate + Glyceraldehyde3-phosphate  (cytosol)

Subsystem: Methane metabolism